Organism: Roseibium hamelinense. Proteins placed by automatic annotation (unreviewed entries).

Other members. Genes: efp (JM93_03595, A0A562SLP9)

Pathway: polypeptide chain elongation (protein biosynthesis) in Roseibium hamelinense.
